A KEGG organism pathway
Organism: Streptomyces incarnatus (Prokaryotes > Bacteria > Actinomycetota > Streptomyces)
The steps and any description are KEGG's general ones. This genome's genes are matched to them by orthology.

Genes:
* ABB07_02220: DNA repair protein [K10979]
* ABB07_12590: DNA repair protein [K10979]
* ABB07_06315: ATP-dependent DNA ligase [K01971; EC 6.5.1.1]
* ABB07_12595: ATP-dependent DNA ligase [K01971; EC 6.5.1.1]
* ABB07_35250: ATP-dependent DNA ligase [K01971; EC 6.5.1.1]

The pathway described above: Non-homologous end-joining - Streptomyces incarnatus
KEGG pathway sinn03450
Class: Genetic Information Processing > Replication and repair

Nonhomologous end joining (NHEJ) eliminates DNA double-strand breaks (DSBs) by direct ligation. NHEJ involves binding of the KU heterodimer to double-stranded DNA ends, recruitment of DNA-PKcs (MRX complex in yeast), processing of ends, and recruitment of the DNA ligase IV (LIG4)-XRCC4 complex, which brings about ligation. A recent study shows that bacteria accomplish NHEJ using just two proteins (Ku and DNA ligase), whereas eukaryotes require many factors. NHEJ repairs DSBs at all stages of the cell cycle, bringing about the ligation of two DNA DSBs without the need for sequence homology, and so is error-prone.
